Organism: Cellulomonas aerilata. Proteins placed by automatic annotation (unreviewed entries).

Sub-pathway: CO(2) and NH(3) from urea (urease route)
Step 1 of 1: urease (EC 3.5.1.5). Genes: ureC (CAE01nite_18280, A0A512DCD0)
  urea + 2 H2O + H(+) = hydrogencarbonate + 2 NH4(+) [RHEA:20557]

Pathway: urea degradation (nitrogen metabolism) in Cellulomonas aerilata.
